# Protein homeostasis > ubiquitin-proteasome system > ubiquitin-fold protein conjugation > RUB/NEDD8 conjugation (neddylation) > RUB activating E1 heterodimer

Organism: Marchantia polymorpha
Source: MapMan bin assignment (PLAZA 5.0)

Protein homeostasis > ubiquitin-proteasome system > ubiquitin-fold protein conjugation > RUB/NEDD8 conjugation (neddylation) > RUB activating E1 heterodimer > large component ECR1 (1):
Mapoly0032s0081

Protein homeostasis > ubiquitin-proteasome system > ubiquitin-fold protein conjugation > RUB/NEDD8 conjugation (neddylation) > RUB activating E1 heterodimer > small component AXR1/AXL (1):
Mapoly0005s0094

Identifier: 19.2.2.3.2
Parent bin: Protein homeostasis > ubiquitin-proteasome system > ubiquitin-fold protein conjugation > RUB/NEDD8 conjugation (neddylation)
Child terms with annotated genes: Protein homeostasis > ubiquitin-proteasome system > ubiquitin-fold protein conjugation > RUB/NEDD8 conjugation (neddylation) > RUB activating E1 heterodimer > large component ECR1 (1); Protein homeostasis > ubiquitin-proteasome system > ubiquitin-fold protein conjugation > RUB/NEDD8 conjugation (neddylation) > RUB activating E1 heterodimer > small component AXR1/AXL (1)
